FAD biosynthesis in Myotis myotis

Class: Cofactor biosynthesis. Proteins placed by automatic annotation (unreviewed entries).

Sub-pathway: FAD from FMN
Step 1 of 1: FAD synthase (EC 2.7.7.2). Genes: mMyoMyo1_005205 (A0A7J7SQB3)
  FMN + ATP + H(+) = FAD + diphosphate [RHEA:17237]
